A KEGG organism pathway
Organism: Campylobacter ornithocola (Prokaryotes > Bacteria > Campylobacterota > Campylobacter)
The steps and any description are KEGG's general ones. This genome's genes are matched to them by orthology.

Genes
* CORN_0824: aspartate/glutamate racemase family protein [K01779; EC 5.1.1.13]

Compounds on the reference map, across all species
L-Serine; Viomycin; Bleomycin B2; Microcystin LR; Gramicidin S; Pristinamycin IA; Mycosubtilin; Tyrocidine; Fengycin; Surfactin; Lichenysin D; Iturin A; Bacillomycin D; Syringomycin; Bacitracin A; Aminomalonyl-[acp]; Colibactin

Name of this pathway: Nonribosomal peptide structures - Campylobacter ornithocola
KEGG pathway coj01054
Class: Metabolism > Metabolism of terpenoids and polyketides
